Organism: Amazona guildingii. Proteins placed by automatic annotation (unreviewed entries).

Sub-pathway: AMP from 3',5'-cyclic AMP
Step 1 of 1: 3',5'-cyclic-AMP phosphodiesterase (EC 3.1.4.53). Genes: Pde4b (AMAGUI_R14120, A0A7L0MDE9)
  3',5'-cyclic AMP + H2O = AMP + H(+) [RHEA:25277]

Pathway: 3',5'-cyclic AMP degradation (purine metabolism) in Amazona guildingii.
